Pathway: Lysine degradation - Grimontia hollisae
KEGG pathway gho00310
Organism: Grimontia hollisae (Prokaryotes > Bacteria > other Gammaproteobacteria > Grimontia)
Genes are placed on KEGG's reference pathway by orthology. The organism may not use every step.
Class: Metabolism > Amino acid metabolism

[Reactions]
  5-Aminopentanoate <=> 5-Oxopentanoate. 5-Aminopentanoate + 2-Oxoglutarate <=> 5-Oxopentanoate + L-Glutamate (R02274, EC 2.6.1.48). Catalysed by 4-aminobutyrate aminotransferase / (S)-3-amino-2-methylpropionate transaminase / 5-aminovalerate transaminase: gabT (AL542_03415).
  5-Oxopentanoate <=> Glutarate. 5-Oxopentanoate + NAD+ + H2O <=> Glutarate + NADH + H+ (R02401, EC 1.2.1.20). Catalysed by succinate-semialdehyde dehydrogenase / glutarate-semialdehyde dehydrogenase: gabD (AL542_03410), AL542_16430.
  (S)-2-Hydroxyglutarate => 2-Oxoglutarate. (S)-2-Hydroxyglutarate + Quinone <=> 2-Oxoglutarate + Hydroquinone (R12217, EC 1.1.5.13). Catalysed by (S)-2-hydroxyglutarate dehydrogenase: AL542_00300.
  Crotonoyl-CoA => (S)-3-Hydroxybutanoyl-CoA. (S)-3-Hydroxybutanoyl-CoA <=> Crotonoyl-CoA + H2O (R03026, EC 4.2.1.17). Catalysed by 3-hydroxyacyl-CoA dehydrogenase / enoyl-CoA hydratase / 3-hydroxybutyryl-CoA epimerase: fadJ (AL542_05195); 3-hydroxyacyl-CoA dehydrogenase / enoyl-CoA hydratase / 3-hydroxybutyryl-CoA epimerase / enoyl-CoA isomerase: fadB (AL542_09495).
  (S)-3-Hydroxybutanoyl-CoA <=> Acetoacetyl-CoA. (S)-3-Hydroxybutanoyl-CoA + NAD+ <=> Acetoacetyl-CoA + NADH + H+ (R01975, EC 1.1.1.35). Catalysed by 3-hydroxyacyl-CoA dehydrogenase / enoyl-CoA hydratase / 3-hydroxybutyryl-CoA epimerase: fadJ; 3-hydroxyacyl-CoA dehydrogenase / enoyl-CoA hydratase / 3-hydroxybutyryl-CoA epimerase / enoyl-CoA isomerase: fadB.
  Acetoacetyl-CoA => Acetyl-CoA. 2 Acetyl-CoA <=> CoA + Acetoacetyl-CoA (R00238, EC 2.3.1.9). Catalysed by acetyl-CoA C-acetyltransferase: AL542_06220.
  (R)-2-Hydroxyglutarate <=> 2-Oxoglutarate (R13036, EC 1.1.-.-). Catalysed by (R)-2-hydroxyglutarate dehydrogenase: AL542_18070.
  [Dihydrolipoyllysine-residue succinyltransferase] S-glutaryldihydrolipoyllysine => Glutaryl-CoA. Glutaryl-CoA + Enzyme N6-(dihydrolipoyl)lysine <=> CoA + [Dihydrolipoyllysine-residue succinyltransferase] S-glutaryldihydrolipoyllysine (R02571, EC 2.3.1.61). Catalysed by 2-oxoglutarate dehydrogenase E2 component (dihydrolipoamide succinyltransferase): AL542_04450.
  Enzyme N6-(dihydrolipoyl)lysine => Enzyme N6-(lipoyl)lysine. Enzyme N6-(dihydrolipoyl)lysine + NAD+ <=> Enzyme N6-(lipoyl)lysine + NADH + H+ (R07618, EC 1.8.1.4). Catalysed by dihydrolipoyl dehydrogenase: lpdA (AL542_07350), AL542_08420.
  (S)-5-Amino-3-oxohexanoic acid => Acetoacetate + L-3-Aminobutyryl-CoA. (S)-5-Amino-3-oxohexanoic acid + Acetyl-CoA <=> L-3-Aminobutyryl-CoA + Acetoacetate (R10564, EC 2.3.1.247). Catalysed by 3-keto-5-aminohexanoate cleavage enzyme: AL542_06250.
